Pathway: Galactose metabolism - Halosimplex litoreum
KEGG pathway hlt00052
Organism: Halosimplex litoreum (Prokaryotes > Archaea > Methanobacteriota > Halosimplex)
The steps and any description are KEGG's general ones. This genome's genes are matched to them by orthology.
Class: Metabolism > Carbohydrate metabolism

Reactions
  UDP-alpha-D-galactose <=> UDP-glucose. UDP-glucose <=> UDP-alpha-D-galactose (R00291, EC 5.1.3.2). Catalysed by UDP-glucose 4-epimerase: I7X12_00755, I7X12_00760, I7X12_02935, I7X12_06905, I7X12_07630, I7X12_19370, I7X12_19790.
  D-Galactonate => 2-Dehydro-3-deoxy-D-galactonate. D-Galactonate <=> 2-Dehydro-3-deoxy-D-galactonate + H2O (R03033, EC 4.2.1.140, 4.2.1.6). Catalysed by galactonate dehydratase: I7X12_14450, dgoD (I7X12_15280), dgoD (I7X12_12880); gluconate/galactonate dehydratase: I7X12_07425, I7X12_08665, I7X12_10485, I7X12_19535.
  Lactose => alpha-D-Glucose + D-Galactose. Lactose + H2O <=> alpha-D-Glucose + D-Galactose (R01678, EC 3.2.1.23). Catalysed by beta-galactosidase: I7X12_15210.
  alpha-D-Glucose <=> alpha-D-Glucose 6-phosphate. ATP + alpha-D-Glucose <=> ADP + alpha-D-Glucose 6-phosphate (R01786, EC 2.7.1.2). Catalysed by glucokinase: I7X12_19420, I7X12_07145.
  Galactan => D-Galactose. Galactan + H2O <=> D-Galactose + Galactan (R01105, EC 3.2.1.23). Catalysed by beta-galactosidase: I7X12_15210.
  Sucrose => D-Glucose + D-Fructose. Sucrose + H2O <=> D-Fructose + D-Glucose (R00801, EC 3.2.1.10, 3.2.1.20). Catalysed by oligo-1,6-glucosidase: I7X12_01670, I7X12_01675; alpha-glucosidase: I7X12_10815.
  D-Glucose 1-phosphate <=> alpha-D-Glucose 6-phosphate (R00959, EC 5.4.2.2). Catalysed by phosphomannomutase / phosphoglucomutase: glmM (I7X12_10360).
